Biotin biosynthesis II

Organism: Phyllostachys edulis
Source: Plant Reactome R-PED-1119610; GO: biotin biosynthetic process (GO:0009102)

Inferred computationally, by protein orthology, from the curated rice pathway; names of forms and residue numbers follow that pathway's proteins.

Parent pathway: Cofactor biosyntheses

Steps in order:

(1) 8-amino-7-oxononanoate synthase
Inputs: pimeloyl-CoA + L-Ala
Outputs: 7-keto-8-aminopelargonate + CO2 + CoA-SH
Compartment: cytosol
Catalysed by: 8-amino-7-oxononanoate synthase, 8-amino-7-oxononanoate synthase activity (EC 2.3.1.47)
Where:
  L-Ala = L-alanine zwitterion
  7-keto-8-aminopelargonate = 8-amino-7-oxononanoic acid
  CoA-SH = coenzyme A(4-)
  8-amino-7-oxononanoate synthase = any of Homologues of aminotransferase (LOC_OS02G56300.1), PH01001287G0150, Homologues of serine palmitoyltransferase 2 (LOC_OS11G31640.1)
  Homologues of aminotransferase (LOC_OS02G56300.1) = any of PH01000532G0440, PH01000308G0150
  Homologues of serine palmitoyltransferase 2 (LOC_OS11G31640.1) = any of PH01000002G3290, PH01005814G0060, PH01008362G0020
Leads to: step 2

(2) adenosylmethionine--8-amino-7-oxononanoate aminotransferase
Inputs: 7-keto-8-aminopelargonate + AdoMet
Outputs: S-adenosyl-4-methylthio-2-oxobutanoate + 7,8-diaminopelargonate
Compartment: cytosol
Catalysed by: adenosylmethionine--8-amino-7-oxononanoate transaminase, S-adenosyl-L-methionine:8-amino-7-oxononanoate transaminase activity (EC 2.6.1.62)
Where:
  AdoMet = S-adenosyl-L-methionine zwitterion
  S-adenosyl-4-methylthio-2-oxobutanoate = S-adenosyl-4-methylthio-2-oxobutanoic acid
  7,8-diaminopelargonate = 7,8-diaminononanoic acid
  adenosylmethionine--8-amino-7-oxononanoate transaminase = any of PH01000338G0170, Homologues of aminotransferase (LOC_OS05G39770.1), PH01000873G0610
  Homologues of aminotransferase (LOC_OS05G39770.1) = any of PH01000416G0550, PH01001037G0090, PH01000188G0800

(3) biotin synthase
Inputs: a sulfurated sulfur donor + a sulfur donor + dethiobiotin
Outputs: an unsulfurated sulfur acceptor + 9-mercaptodethiobiotin
Compartment: cytosol
Catalysed by: Homologues of biotin synthase (LOC_OS08G42730.1), biotin synthase activity (EC 2.8.1.6)
Where:
  Homologues of biotin synthase (LOC_OS08G42730.1) = any of PH01000161G1020, PH01000191G0390
Leads to: step 4

(4) biotin synthase
Inputs: 9-mercaptodethiobiotin
Outputs: Btn
Compartment: cytosol
Catalysed by: Homologues of biotin synthase (LOC_OS08G42730.1), biotin synthase activity (EC 2.8.1.6)
Where:
  Btn = biotin

Participating genes (13): PH01000002G3290, PH01000161G1020, PH01000188G0800, PH01000191G0390, PH01000308G0150, PH01000338G0170, PH01000416G0550, PH01000532G0440, PH01000873G0610, PH01001037G0090, PH01001287G0150, PH01005814G0060, PH01008362G0020